Vesicle trafficking > post-Golgi trafficking > vesicle tethering > Golgin-mediated tethering > golgin (GC5/TMF)
Aquilegia oxysepala, MapMan bin assignment (PLAZA 5.0)

Identifier: 22.3.4.10.6
Parent bin: Vesicle trafficking > post-Golgi trafficking > vesicle tethering > Golgin-mediated tethering

Genes assigned to this bin (1):
- Aqoxy7G01582
